Organism: Oryza sativa ssp. indica
Source: MapMan bin assignment (PLAZA 5.0)

Genes assigned to this bin (1):
- OsR498G0511098300.01

MapMan bin: RNA biosynthesis > RNA polymerase II-dependent transcription > transcription elongation > SPT6-IWS1 transcription elongation complex > component SPT6
Identifier: 15.3.5.4.1
Parent bin: RNA biosynthesis > RNA polymerase II-dependent transcription > transcription elongation > SPT6-IWS1 transcription elongation complex
